# Citrate cycle (TCA cycle) - Phaeobacter piscinae
KEGG pathway ppic00020
Organism: Phaeobacter piscinae (Prokaryotes > Bacteria > Alphaproteobacteria > Phaeobacter)
The steps and any description are KEGG's general ones. This genome's genes are matched to them by orthology.
Class: Metabolism > Carbohydrate metabolism

## Citrate cycle (TCA cycle, Krebs cycle) (module M00009, complete in this genome)
Step 1: Acetyl-CoA + Oxaloacetate <=> Citrate. Citrate + CoA <=> Acetyl-CoA + H2O + Oxaloacetate (R00351, EC 2.3.3.1, 2.3.3.5). Catalysed by citrate synthase: gltA1 (PhaeoP14_01597); 2-methylcitrate synthase: gltA2 (PhaeoP14_02659).
Step 2: Citrate <=> Isocitrate. Citrate <=> cis-Aconitate + H2O (R01325, EC 4.2.1.3). Catalysed by aconitate hydratase A / 2-methylisocitrate dehydratase: acnA (PhaeoP14_01732). Then: Isocitrate <=> cis-Aconitate + H2O (R01900, EC 4.2.1.3). Catalysed by aconitate hydratase A / 2-methylisocitrate dehydratase: acnA. Alternatively: Citrate <=> Isocitrate (R01324, EC 4.2.1.3). Catalysed by aconitate hydratase A / 2-methylisocitrate dehydratase: acnA.
Step 3: Isocitrate => 2-Oxoglutarate. Isocitrate + NADP+ <=> Oxalosuccinate + NADPH + H+ (R01899, EC 1.1.1.42). Catalysed by isocitrate dehydrogenase: icd (PhaeoP14_02595). Then: Oxalosuccinate <=> 2-Oxoglutarate + CO2 (R00268, EC 1.1.1.42). Catalysed by isocitrate dehydrogenase: icd. Alternatively: Isocitrate + NADP+ <=> 2-Oxoglutarate + CO2 + NADPH + H+ (R00267, EC 1.1.1.42). Catalysed by isocitrate dehydrogenase: icd.
Step 4: 2-Oxoglutarate + Enzyme N6-(lipoyl)lysine => [Dihydrolipoyllysine-residue succinyltransferase] S-succinyldihydrolipoyllysine. 2-Oxoglutarate + Thiamin diphosphate <=> 3-Carboxy-1-hydroxypropyl-ThPP + CO2 (R00621, EC 1.2.4.2). Catalysed by 2-oxoglutarate dehydrogenase E1 component: sucA (PhaeoP14_00278). Then: 3-Carboxy-1-hydroxypropyl-ThPP + Enzyme N6-(lipoyl)lysine <=> [Dihydrolipoyllysine-residue succinyltransferase] S-succinyldihydrolipoyllysine + Thiamin diphosphate (R03316, EC 1.2.4.2). Catalysed by 2-oxoglutarate dehydrogenase E1 component: sucA. Alternatively: 2-Oxoglutarate + Enzyme N6-(lipoyl)lysine <=> [Dihydrolipoyllysine-residue succinyltransferase] S-succinyldihydrolipoyllysine + CO2 (R01700, EC 1.2.4.2). Catalysed by 2-oxoglutarate dehydrogenase E1 component: sucA.
Step 5: [Dihydrolipoyllysine-residue succinyltransferase] S-succinyldihydrolipoyllysine <=> Succinyl-CoA + Enzyme N6-(dihydrolipoyl)lysine. Succinyl-CoA + Enzyme N6-(dihydrolipoyl)lysine <=> CoA + [Dihydrolipoyllysine-residue succinyltransferase] S-succinyldihydrolipoyllysine (R02570, EC 2.3.1.61). Catalysed by 2-oxoglutarate dehydrogenase E2 component (dihydrolipoamide succinyltransferase): sucB (PhaeoP14_00277).
Step 6: Enzyme N6-(dihydrolipoyl)lysine <=> Enzyme N6-(lipoyl)lysine. Enzyme N6-(dihydrolipoyl)lysine + NAD+ <=> Enzyme N6-(lipoyl)lysine + NADH + H+ (R07618, EC 1.8.1.4). Catalysed by dihydrolipoyl dehydrogenase: lpd2 (PhaeoP14_00275), lpdA2 (PhaeoP14_01637), lpdA (PhaeoP14_03797).
Step 7: Succinyl-CoA <=> Succinate. ATP + Succinate + CoA <=> ADP + Orthophosphate + Succinyl-CoA (R00405, EC 6.2.1.5). Catalysed by succinyl-CoA synthetase alpha subunit: sucD (PhaeoP14_00279); succinyl-CoA synthetase beta subunit: sucC (PhaeoP14_00281).
Step 8: Succinate <=> Fumarate. Quinone + Succinate <=> Hydroquinone + Fumarate (R02164, EC 1.3.5.1). Catalysed by succinate dehydrogenase flavoprotein subunit: sdhA (PhaeoP14_00293); succinate dehydrogenase iron-sulfur subunit: sdhB (PhaeoP14_00296); succinate dehydrogenase cytochrome b subunit: sdhC (PhaeoP14_00291); succinate dehydrogenase membrane anchor subunit: sdhD (PhaeoP14_00292).
Step 9: Fumarate <=> (S)-Malate. (S)-Malate <=> Fumarate + H2O (R01082, EC 4.2.1.2). Catalysed by fumarate hydratase, class II: fumC (PhaeoP14_01274).
Step 10: (S)-Malate <=> Oxaloacetate. (S)-Malate + NAD+ <=> Oxaloacetate + NADH + H+ (R00342, EC 1.1.1.37). Catalysed by malate dehydrogenase: mdh (PhaeoP14_00282).

## Pyruvate oxidation, pyruvate => acetyl-CoA (module M00307, complete in this genome)
Step 1: Pyruvate + Thiamin diphosphate => 2-(alpha-Hydroxyethyl)thiamine diphosphate. Pyruvate + Thiamin diphosphate <=> 2-(alpha-Hydroxyethyl)thiamine diphosphate + CO2 (R00014, EC 1.2.4.1). Catalysed by pyruvate dehydrogenase E1 component subunit alpha: pdhA_1 (PhaeoP14_01653); pyruvate dehydrogenase E1 component subunit beta: pdhB_1 (PhaeoP14_01654); pyruvate dehydrogenase E1 component: PhaeoP14_01561.
Step 2: 2-(alpha-Hydroxyethyl)thiamine diphosphate + Enzyme N6-(lipoyl)lysine <=> [Dihydrolipoyllysine-residue acetyltransferase] S-acetyldihydrolipoyllysine + Thiamin diphosphate (R03270, EC 1.2.4.1). Catalysed by pyruvate dehydrogenase E1 component subunit alpha: pdhA_1; pyruvate dehydrogenase E1 component subunit beta: pdhB_1; pyruvate dehydrogenase E1 component: PhaeoP14_01561.
Step 3: [Dihydrolipoyllysine-residue acetyltransferase] S-acetyldihydrolipoyllysine <=> Acetyl-CoA + Enzyme N6-(dihydrolipoyl)lysine. Acetyl-CoA + Enzyme N6-(dihydrolipoyl)lysine <=> CoA + [Dihydrolipoyllysine-residue acetyltransferase] S-acetyldihydrolipoyllysine (R02569, EC 2.3.1.12). Catalysed by pyruvate dehydrogenase E2 component (dihydrolipoyllysine-residue acetyltransferase): pdhC (PhaeoP14_01655).
Alternative to steps 1-3: Pyruvate => Acetyl-CoA. Pyruvate + CoA + NAD+ <=> Acetyl-CoA + CO2 + NADH + H+ (R00209, EC 1.2.1.104). Catalysed by pyruvate dehydrogenase E1 component subunit alpha: pdhA_1; pyruvate dehydrogenase E1 component subunit beta: pdhB_1; pyruvate dehydrogenase E1 component: PhaeoP14_01561; dihydrolipoyl dehydrogenase: lpd2, lpdA2, lpdA; pyruvate dehydrogenase E2 component (dihydrolipoyllysine-residue acetyltransferase): pdhC.
Step 4: Enzyme N6-(dihydrolipoyl)lysine <=> Enzyme N6-(lipoyl)lysine. Reaction R07618 (lpd2, lpdA2, lpdA), as in step 6 of module M00009.

## Further reactions
Oxaloacetate => Phosphoenolpyruvate. ATP + Oxaloacetate <=> ADP + Phosphoenolpyruvate + CO2 (R00341, EC 4.1.1.49). Catalysed by phosphoenolpyruvate carboxykinase (ATP): pckA (PhaeoP14_02939).
Pyruvate => Oxaloacetate. ATP + Pyruvate + HCO3- <=> ADP + Orthophosphate + Oxaloacetate (R00344, EC 6.4.1.1). Catalysed by pyruvate carboxylase: pyc (PhaeoP14_00862).

## Modules complete in this genome
Citrate cycle, first carbon oxidation, oxaloacetate => 2-oxoglutarate (M00010)
Citrate cycle, second carbon oxidation, 2-oxoglutarate => oxaloacetate (M00011)
Gluconeogenesis, oxaloacetate => fructose-6P (M00003)
Citrate cycle (TCA cycle, Krebs cycle) (M00009)
Pyruvate oxidation, pyruvate => acetyl-CoA (M00307)
